Organism: Gossypium hirsutum
Source: MapMan bin assignment (PLAZA 5.0)

Protein factor (2):
Gohir.A08G174900, Gohir.D08G193500

Protein factor (2):
Gohir.A08G206600, Gohir.D08G223300

Protein factor (4):
Gohir.A06G177800, Gohir.A10G209800, Gohir.D10G218100, Gohir.D06G173600

Protein factor (4):
Gohir.A06G153180 Gohir.A06G205300 Gohir.D06G159900 Gohir.D06G216200

MapMan bin: RNA processing > pre-mRNA splicing > U2-type-intron-specific major spliceosome > U4/U6 U5 small nuclear ribonucleoprotein particle (snRNP)
Identifier: 16.2.1.5
Parent bin: RNA processing > pre-mRNA splicing > U2-type-intron-specific major spliceosome
Child terms with annotated genes: RNA processing > pre-mRNA splicing > U2-type-intron-specific major spliceosome > U4/U6 U5 small nuclear ribonucleoprotein particle (snRNP) > protein factor (snRNP27) (2); RNA processing > pre-mRNA splicing > U2-type-intron-specific major spliceosome > U4/U6 U5 small nuclear ribonucleoprotein particle (snRNP) > protein factor (SNU23) (2); RNA processing > pre-mRNA splicing > U2-type-intron-specific major spliceosome > U4/U6 U5 small nuclear ribonucleoprotein particle (snRNP) > protein factor (PRPF3) (4); RNA processing > pre-mRNA splicing > U2-type-intron-specific major spliceosome > U4/U6 U5 small nuclear ribonucleoprotein particle (snRNP) > protein factor (USP39) (4)
